486243 targets
Arabidopsis lyrata, PlantRegMap

Method: promoter scan with the factor's binding motif, no further support

Genes with the motif in their promoter (170):
909036, 924660, 472711, 334097, 494137, 946710, 928601, 929442, 480240, 944869, 901769, 934220, 932428, 927599, 482896, 494927, 928903, 490321, 927738, 939983, 479589, 909840, 476240, 331059, 943214,
492625, 495838, 929444, 888307, 950866, 922186, 312479, 497020, 920647, 945881, 921266, 491203, 944626, 941254, 941690, 492753, 919043, 896947, 321057, 894721, 900573, 471961, 489951, 902782, 925020,
493311, 322019, 895327, 316828, 480613, 942959, 482567, 483168, 473111, 340505, 922801, 914459, 946407, 484307, 914056, 915730, 930123, 903601, 484875, 495044, 890749, 494824, 941267, 478185, 491113,
912447, 353606, 894461, 480365, 941266, 935970, 922840, 480380, 477337, 475328, 889849, 492596, 939441, 912705, 474689, 924746, 911565, 928255, 925196, 931114, 921341, 940349, 495585, 477338, 891336,
936540, 483324, 938476, 477194, 928719, 354973, 489094, 920873, 907436, 484492, 935468, 933276, 330245, 896971, 477595, 899144, 474417, 906417, 932752, 484624, 928861, 487654, 349225, 484802, 329101,
480879, 887303, 915039, 485417, 949517, 475096, 924416, 896902, 470289, 924399, 494254, 933692, 478935, 489203, 480104, 933013, 906196, 337930, 946985, 488869, 478894, 318821, 476241, 895312, 486431,
945879, 939440, 348285, 489502, 488271, 897210, 493465, 473086, 894572, 487822, 944446, 355774, 480346, 476125, 489574, 341309, 492186, 311357, 887627, 483651
